Lipopolysaccharide biosynthesis in Zobellia amurskyensis

Class: Bacterial outer membrane biogenesis. Proteins placed by automatic annotation (unreviewed entries).

Member: 3-deoxy-8-phosphooctulonate synthase (EC 2.5.1.55). Genes: D9O36_03070 (A0A7X2ZR44)
  D-arabinose 5-phosphate + phosphoenolpyruvate + H2O = 3-deoxy-alpha-D-manno-2-octulosonate-8-phosphate + phosphate [RHEA:14053]
